Organism: Ananas comosus
Source: MapMan bin assignment (PLAZA 5.0)

Genes assigned to this bin (1):
- LOC109719835 (WD repeat-containing protein VIP3)

MapMan bin: RNA processing > RNA surveillance > exosome complex > associated co-factor activities > SUPERKILLER (SKI) regulation complex > component SKI8/VIP3
Identifier: 16.4.1.2.6.3
Parent bin: RNA processing > RNA surveillance > exosome complex > associated co-factor activities > SUPERKILLER (SKI) regulation complex
